Glutamate metabolism in Streptomyces atroolivaceus NRRL ISP 5137
Subsystem of EMBL GEMs Streptomyces atroolivaceus NRRL ISP 5137, a genome-scale metabolic model of Streptomyces atroolivaceus NRRL ISP 5137. It holds 6 reactions and 10 genes.
The model file names no subsystems; reactions are grouped by the subsystem or pathway that their identifiers have in BiGG, VMH, KEGG or MetaCyc, so a group may be only a fragment of its pathway.

- ATP + L-Glutamate + Ammonium => ADP + L-Glutamine + H+ + Phosphate in the cytosol. Glutamine synthetase (EC 6.3.1.2), encoded by glnII [WP_033300032_1].
- L-Glutamine + H2O => L-Glutamate + Ammonium in the cytosol. Glutaminase (EC 6.3.5.5), encoded by ACWM3M_RS28895 [WP_033304398_1] or glsA [WP_033304879_1].
- L-Glutamate + H+ => 4-Aminobutanoate + CO2 in the cytosol. Glutamate Decarboxylase (EC 4.1.1.15), encoded by gad [WP_033296518_1].
- L-Glutamate + H2O + NAD+ => 2-Oxoglutarate + H+ + NADH + Ammonium in the cytosol. Glutamate dehydrogenase  NAD (EC 1.4.1.4), encoded by ACWM3M_RS21065 [WP_033298865_1] or ACWM3M_RS03860 [WP_033302680_1] or ACWM3M_RS26830 [WP_033305749_1].
- L-Glutamate + H2O + NADP+ <=> 2-Oxoglutarate + H+ + NADPH + Ammonium in the cytosol. Glutamate dehydrogenase (NADP) (EC 1.4.1.4), encoded by gdhA [WP_033297873_1] or ACWM3M_RS03860 [WP_033302680_1].
- 2-Oxoglutarate + L-Glutamine + H+ + NADPH => 2 L-Glutamate + NADP+ in the cytosol. Glutamate synthase (NADPH) (EC 1.4.1.13), encoded by gltD [WP_033303218_1] and gltB [WP_033303220_1].